CTP biosynthesis via de novo pathway in Pseudochryseolinea flava

Class: Pyrimidine metabolism. Proteins placed by automatic annotation (unreviewed entries).

Sub-pathway: UDP from UMP (UMPK route)
Step 1 of 1: UMP kinase (EC 2.7.4.22). Genes: pyrH (DQQ10_02585, A0A364Y954)
  UMP + ATP = UDP + ADP [RHEA:24400]

Sub-pathway: CTP from UDP
Step 2 of 2: CTP synthase (glutamine hydrolyzing) (EC 6.3.4.2). Genes: DQQ10_01260 (A0A364Y8G2)
  UTP + L-glutamine + ATP + H2O = CTP + L-glutamate + ADP + phosphate + 2 H(+) [RHEA:26426]
Step 2 of 2: CTP synthase (glutamine hydrolyzing) (EC 6.3.4.2). Genes: pyrG (DQQ10_18445, A0A364XZZ3)
  UTP + L-glutamine + ATP + H2O = CTP + L-glutamate + ADP + phosphate + 2 H(+) [RHEA:26426]
  L-glutamine + H2O = L-glutamate + NH4(+) [RHEA:15889]
  UTP + NH4(+) + ATP = CTP + ADP + phosphate + 2 H(+) [RHEA:16597]
